MapMan bin: Carbohydrate metabolism > starch metabolism > degradation > sugar translocation
Species: Solanum tuberosum
Database: MapMan bin assignment (PLAZA 5.0)
Identifier: 3.2.3.4
Parent bin: Carbohydrate metabolism > starch metabolism > degradation
Child terms with annotated genes: Carbohydrate metabolism > starch metabolism > degradation > sugar translocation > maltose transporter (MEX) (1); Carbohydrate metabolism > starch metabolism > degradation > sugar translocation > glucose transporter (GlcT) (1)

Carbohydrate metabolism > starch metabolism > degradation > sugar translocation > maltose transporter (MEX) (1):
LOC102597118

Carbohydrate metabolism > starch metabolism > degradation > sugar translocation > glucose transporter (GlcT) (1):
LOC102577500
